Organism: Petunia axillaris
Source: MapMan bin assignment (PLAZA 5.0)

Protein factor (1):
Peaxi162Scf00314g00830

Protein (2):
Peaxi162Scf00227g00611, Peaxi162Scf00688g00229

U2AF auxiliary factor heterodimer (8):
Peaxi162Scf00789g00529, Peaxi162Scf00498g00117, Peaxi162Scf00379g00110, Peaxi162Scf00110g01922, Peaxi162Scf00008g04010, Peaxi162Scf00515g00224, Peaxi162Scf00515g00026, Peaxi162Scf00757g00113

Protein factor (1):
Peaxi162Scf00390g00531

Factor 3A complex (4):
Peaxi162Scf00036g01621, Peaxi162Scf00407g00631, Peaxi162Scf00420g00339, Peaxi162Scf00550g00530

Factor 3B complex (10):
Peaxi162Scf01021g00126, Peaxi162Scf00535g00058, Peaxi162Scf00021g02522, Peaxi162Scf00153g00138, Peaxi162Scf01163g00119, Peaxi162Scf22083g00001, Peaxi162Scf00060g00511, Peaxi162Scf00681g00334, Peaxi162Scf00759g00212, Peaxi162Scf00535g00054

Factor (3):
Peaxi162Scf00037g01326, Peaxi162Scf00108g00410, Peaxi162Scf00347g00413

Factor (1):
Peaxi162Scf00011g01920

Factor (1):
Peaxi162Scf00429g00211

Factor (1):
Peaxi162Scf00670g00348

Factor (2):
Peaxi162Scf00167g00074, Peaxi162Scf00271g00086

MapMan bin: RNA processing > pre-mRNA splicing > U2-type-intron-specific major spliceosome > U2 small nuclear ribonucleoprotein particle (snRNP)
Identifier: 16.2.1.2
Parent bin: RNA processing > pre-mRNA splicing > U2-type-intron-specific major spliceosome
Child terms with annotated genes: RNA processing > pre-mRNA splicing > U2-type-intron-specific major spliceosome > U2 small nuclear ribonucleoprotein particle (snRNP) > protein factor (U2A) (1); RNA processing > pre-mRNA splicing > U2-type-intron-specific major spliceosome > U2 small nuclear ribonucleoprotein particle (snRNP) > snRNP-associated protein (SR140) (2); RNA processing > pre-mRNA splicing > U2-type-intron-specific major spliceosome > U2 small nuclear ribonucleoprotein particle (snRNP) > U2AF pre-RNA splicing auxiliary factor heterodimer (8); RNA processing > pre-mRNA splicing > U2-type-intron-specific major spliceosome > U2 small nuclear ribonucleoprotein particle (snRNP) > protein factor (U2B) (1); RNA processing > pre-mRNA splicing > U2-type-intron-specific major spliceosome > U2 small nuclear ribonucleoprotein particle (snRNP) > splicing factor 3A complex (4); RNA processing > pre-mRNA splicing > U2-type-intron-specific major spliceosome > U2 small nuclear ribonucleoprotein particle (snRNP) > splicing factor 3B complex (10); RNA processing > pre-mRNA splicing > U2-type-intron-specific major spliceosome > U2 small nuclear ribonucleoprotein particle (snRNP) > pre-mRNA splicing factor (PHF5) (3); RNA processing > pre-mRNA splicing > U2-type-intron-specific major spliceosome > U2 small nuclear ribonucleoprotein particle (snRNP) > pre-mRNA splicing factor (SPF30) (1); RNA processing > pre-mRNA splicing > U2-type-intron-specific major spliceosome > U2 small nuclear ribonucleoprotein particle (snRNP) > pre-mRNA splicing factor (SPF31) (1); RNA processing > pre-mRNA splicing > U2-type-intron-specific major spliceosome > U2 small nuclear ribonucleoprotein particle (snRNP) > pre-mRNA splicing factor (SFPS/DRT111) (1); RNA processing > pre-mRNA splicing > U2-type-intron-specific major spliceosome > U2 small nuclear ribonucleoprotein particle (snRNP) > pre-mRNA splicing factor (SF1) (2)
